One subsystem of EMBL GEMs Desulfosporosinus lacus DSM 15449, a genome-scale metabolic model of Desulfosporosinus lacus DSM 15449: 88 reactions and 58 genes.
The model file names no subsystems; reactions are grouped by the subsystem or pathway that their identifiers have in BiGG, VMH, KEGG or MetaCyc, so a group may be only a fragment of its pathway.

1. Adenylate kinase, EC 2.7.4.3
   AMP + ATP ⇌ 2 ADP  (cytosol)
   Genes: WP_073032158.1

2. Adentylate kinase (GTP), EC 2.7.4.4
   AMP + GTP ⇌ ADP + GDP  (cytosol)
   Genes: WP_073032158.1

3. Adenylate cyclase, EC 4.6.1.1
   ATP → CAMP + Diphosphate  (cytosol)
   Genes: WP_073028273.1 or WP_073030715.1

4. 3',5'-cyclic-nucleotide phosphodiesterase, EC 3.1.4.53
   CAMP + H2O → AMP + H+  (cytosol)
   Genes: WP_073028988.1

5. ATP amine hydrolysis (spontaneous), EC 3.5.4.18
   ATP + H+ + H2O → ITP + Ammonium  (cytosol)
   Genes: none (spontaneous)

6. Adentylate kinase (ITP)
   AMP + ITP ⇌ ADP + IDP  (cytosol)
   Genes: WP_073032158.1

7. Nucleoside-triphosphatase (ITP), EC 3.6.1.5
   H2O + ITP → H+ + IDP + Phosphate  (cytosol)
   Genes: WP_073028268.1

8. Nucleoside triphosphate pyrophosphorylase (itp), EC 3.6.1.8
   H2O + ITP → H+ + IMP + Diphosphate  (cytosol)
   Genes: WP_073026891.1 or WP_073027989.1

9. 5'-nucleotidase (IMP), EC 3.1.3.5
   H2O + IMP → Inosine + Phosphate  (cytosol)
   Genes: WP_073029249.1 or WP_073032349.1

10. Purine-nucleoside phosphorylase (Inosine), EC 2.4.2.15
   Inosine + Phosphate ⇌ Hypoxanthine + Alpha-D-Ribose 1-phosphate  (cytosol)
   Genes: WP_073030292.1

11. Hypoxanthine dehydrogenase, EC 1.17.1.4
   H2O + Hypoxanthine + Nicotinamide adenine dinucleotide → H+ + Nicotinamide adenine dinucleotide - reduced + Xanthine  (cytosol)
   Genes: WP_073029506.1 or WP_073029510.1 or WP_073029629.1 or WP_073029940.1 or (WP_073028754.1 and WP_073030146.1 and WP_073030147.1) or (WP_073029529.1 and WP_073029530.1 and WP_073029531.1)

12. Purine-nucleoside phosphorylase (Xanthosine), EC 2.4.2.1
   Phosphate + Xanthosine ⇌ Alpha-D-Ribose 1-phosphate + Xanthine  (cytosol)
   Genes: WP_073030292.1

13. Purine-nucleoside phosphorylase (Adenosine), EC 2.4.2.1
   Adenosine + Phosphate ⇌ Adenine + Alpha-D-Ribose 1-phosphate  (cytosol)
   Genes: WP_073030292.1

14. Adenine deaminase, EC 3.5.4.2
   Adenine + H+ + H2O → Hypoxanthine + Ammonium  (cytosol)
   Genes: WP_073029502.1

15. Hypoxanthine phosphoribosyltransferase (Hypoxanthine), EC 2.4.2.8
   Hypoxanthine + 5-Phospho-alpha-D-ribose 1-diphosphate → IMP + Diphosphate  (cytosol)
   Genes: WP_073029822.1

16. Purine-nucleoside phosphorylase (Deoxyinosine), EC 2.4.2.4
   Deoxyinosine + Phosphate ⇌ 2-Deoxy-D-ribose 1-phosphate + Hypoxanthine  (cytosol)
   Genes: WP_073030292.1

17. Deoxyuridine phosphorylase, EC 2.4.2.4
   Deoxyuridine + Phosphate ⇌ 2-Deoxy-D-ribose 1-phosphate + Uracil  (cytosol)
   Genes: WP_073030291.1 or WP_073030292.1

18. Purine-nucleoside phosphorylase (Deoxyadenosine), EC 2.4.2.1
   Deoxyadenosine + Phosphate ⇌ 2-Deoxy-D-ribose 1-phosphate + Adenine  (cytosol)
   Genes: WP_073030292.1

19. Purine-nucleoside phosphorylase (Deoxyguanosine), EC 2.4.2.4
   Deoxyguanosine + Phosphate ⇌ 2-Deoxy-D-ribose 1-phosphate + Guanine  (cytosol)
   Genes: WP_073030292.1

20. Thymidine phosphorylase, EC 2.4.2.4
   Phosphate + Thymidine ⇌ 2-Deoxy-D-ribose 1-phosphate + Thymine  (cytosol)
   Genes: WP_073030291.1

21. Guanine phosphoribosyltransferase, EC 2.4.2.8
   Guanine + 5-Phospho-alpha-D-ribose 1-diphosphate → GMP + Diphosphate  (cytosol)
   Genes: WP_073029822.1 or WP_073030407.1

22. Guanylate kinase (GMP:ATP), EC 2.7.4.8
   ATP + GMP ⇌ ADP + GDP  (cytosol)
   Genes: WP_073028290.1

23. 5'-nucleotidase (GMP), EC 3.1.3.5
   GMP + H2O → Guanosine + Phosphate  (cytosol)
   Genes: WP_073029249.1 or WP_073032349.1

24. Purine-nucleoside phosphorylase (Guanosine), EC 2.4.2.15
   Guanosine + Phosphate ⇌ Guanine + Alpha-D-Ribose 1-phosphate  (cytosol)
   Genes: WP_073030292.1

25. Pyrimidine-nucleoside phosphorylase (uracil), EC 2.4.2.3
   Phosphate + Uridine ⇌ Alpha-D-Ribose 1-phosphate + Uracil  (cytosol)
   Genes: WP_073027761.1 or WP_073030291.1

26. Uracil phosphoribosyltransferase, EC 2.4.2.9
   5-Phospho-alpha-D-ribose 1-diphosphate + Uracil → Diphosphate + UMP  (cytosol)
   Genes: WP_073027500.1 or WP_073028856.1

27. 5'-nucleotidase (UMP), EC 3.1.3.5
   H2O + UMP → Phosphate + Uridine  (cytosol)
   Genes: WP_073029249.1 or WP_073032349.1

28. Uridine kinase  ATPUridine, EC 2.7.1.48
   ATP + Uridine → ADP + H+ + UMP  (cytosol)
   Genes: WP_073029323.1

29. UMP kinase, EC 2.7.4.4
   ATP + UMP ⇌ ADP + UDP  (cytosol)
   Genes: WP_073029709.1 or WP_073031317.1 or WP_073032883.1

30. Uridine kinase (GTP:Uridine), EC 2.7.1.48
   GTP + Uridine → GDP + H+ + UMP  (cytosol)
   Genes: WP_073029323.1

31. Adenine phosphoribosyltransferase, EC 2.4.2.8
   Adenine + 5-Phospho-alpha-D-ribose 1-diphosphate → AMP + Diphosphate  (cytosol)
   Genes: WP_073030407.1

32. Xanthine dehydrogenase, EC 1.17.1.4
   H2O + Nicotinamide adenine dinucleotide + Xanthine → H+ + Nicotinamide adenine dinucleotide - reduced + Urate  (cytosol)
   Genes: WP_073029506.1 or WP_073029510.1 or WP_073029629.1 or WP_073029940.1 or (WP_073028754.1 and WP_073030146.1 and WP_073030147.1) or (WP_073029529.1 and WP_073029530.1 and WP_073029531.1)

33. Xanthine phosphoribosyltransferase, EC 2.4.2.8
   5-Phospho-alpha-D-ribose 1-diphosphate + Xanthine → Diphosphate + Xanthosine 5'-phosphate  (cytosol)
   Genes: WP_073032755.1

34. 5'-nucleotidase (XMP), EC 3.1.3.5
   H2O + Xanthosine 5'-phosphate → Phosphate + Xanthosine  (cytosol)
   Genes: WP_073029249.1 or WP_073032349.1

35. Cytidylate kinase (CMP), EC 2.7.4.25
   ATP + CMP ⇌ ADP + CDP  (cytosol)
   Genes: WP_073029709.1

36. Nucleoside-diphosphate kinase (ATP:CDP), EC 2.7.4.6
   ATP + CDP ⇌ ADP + CTP  (cytosol)
   Genes: WP_073026874.1

37. Nucleoside-triphosphatase (CTP), EC 3.6.1.5
   CTP + H2O → CDP + H+ + Phosphate  (cytosol)
   Genes: WP_073028268.1

38. Ribonucleoside-diphosphate reductase (CDP), EC 1.17.4.1
   CDP + Reduced thioredoxin → DCDP + H2O + Oxidized thioredoxin  (cytosol)
   Genes: WP_073030401.1 or WP_073033570.1

39. Cytidylate kinase (dCMP), EC 2.7.4.25
   ATP + DCMP ⇌ ADP + DCDP  (cytosol)
   Genes: WP_073029709.1

40. Nucleoside-diphosphate kinase (ATP:dCDP), EC 2.7.4.6
   ATP + DCDP ⇌ ADP + DCTP  (cytosol)
   Genes: WP_073026874.1

41. Nucleoside triphosphate pyrophosphorylase (dctp), EC 3.6.1.65
   DCTP + H2O → DCMP + H+ + Diphosphate  (cytosol)
   Genes: WP_073026891.1 or WP_073031005.1

42. 5'-nucleotidase (dCMP), EC 3.1.3.89
   DCMP + H2O → Deoxycytidine + Phosphate  (cytosol)
   Genes: WP_073029249.1 or WP_073032349.1

43. Deoxycytidine deaminase, EC 3.5.4.5
   Deoxycytidine + H+ + H2O → Deoxyuridine + Ammonium  (cytosol)
   Genes: WP_073028886.1

44. Nucleoside triphosphate pyrophosphorylase (ctp), EC 3.6.1.8
   CTP + H2O → CMP + H+ + Diphosphate  (cytosol)
   Genes: WP_073026891.1 or WP_073031005.1

45. Ribonucleoside triphosphate reductase  CTP, EC 1.17.4.2
   CTP + Reduced thioredoxin → DCTP + H2O + Oxidized thioredoxin  (cytosol)
   Genes: WP_073030497.1 or WP_073031430.1

46. Diguanylate cyclase
   2 GTP → 2 Diphosphate + Cyclic diguanosine monophosphate  (cytosol)
   Genes: WP_073027390.1 or WP_073029333.1 or WP_073030043.1 or WP_073030331.1 or WP_073030692.1 or WP_073032911.1 or WP_073033254.1 or WP_073033269.1 or WP_084110164.1 or WP_084110186.1

47. GTP amine hydrolysis (spontaneous)
   GTP + H+ + H2O → Ammonium + XTP  (cytosol)
   Genes: none (spontaneous)

48. Nucleoside triphosphate pyrophosphorylase (xtp), EC 3.6.1.66
   H2O + XTP → H+ + Diphosphate + Xanthosine 5'-phosphate  (cytosol)
   Genes: WP_073027989.1

49. Linear diguanylate phosphodiesterase
   H2O + 5-Phosphoguanylyl(3->5)guanosine → 2 GMP + H+  (cytosol)

50. Nucleoside-diphosphate kinase (ATP:GDP), EC 2.7.4.6
   ATP + GDP ⇌ ADP + GTP  (cytosol)
   Genes: WP_073026874.1

51. Nucleoside-diphosphate kinase (ATP:UDP), EC 2.7.4.6
   ATP + UDP ⇌ ADP + UTP  (cytosol)
   Genes: WP_073026874.1

52. Nucleoside triphosphate pyrophosphorylase (utp), EC 3.6.1.8
   H2O + UTP → H+ + Diphosphate + UMP  (cytosol)
   Genes: WP_073026891.1

53. Ribonucleoside triphosphate reductase  UTP, EC 1.17.4.2
   Reduced thioredoxin + UTP → DUTP + H2O + Oxidized thioredoxin  (cytosol)
   Genes: WP_073030497.1 or WP_073031430.1

54. DUTP diphosphatase, EC 3.6.1.23
   DUTP + H2O → DUMP + H+ + Diphosphate  (cytosol)
   Genes: WP_073027216.1 or WP_073032000.1

55. 5'-nucleotidase (dUMP), EC 3.1.3.89
   DUMP + H2O → Deoxyuridine + Phosphate  (cytosol)
   Genes: WP_073029249.1 or WP_073032349.1

56. Thymidylate synthase, EC 2.1.1.45
   DUMP + 5,10-Methylenetetrahydrofolate → 7,8-Dihydrofolate + DTMP  (cytosol)
   Genes: WP_073031651.1 or WP_073032226.1

57. DTMP kinase, EC 2.7.4.9
   ATP + DTMP ⇌ ADP + DTDP  (cytosol)
   Genes: WP_073029289.1

58. Nucleoside-diphosphate kinase (ATP:dTDP), EC 2.7.4.6
   ATP + DTDP ⇌ ADP + DTTP  (cytosol)
   Genes: WP_073026874.1

59. Nucleoside triphosphate pyrophosphorylase (dttp), EC 3.6.1.19
   DTTP + H2O → DTMP + H+ + Diphosphate  (cytosol)
   Genes: WP_073026891.1

60. 5'-nucleotidase (dTMP), EC 3.1.3.89
   DTMP + H2O → Phosphate + Thymidine  (cytosol)
   Genes: WP_073029249.1 or WP_073032349.1

61. Uridylate kinase (dUMP), EC 2.7.4.9
   ATP + DUMP ⇌ ADP + DUDP  (cytosol)
   Genes: WP_073029709.1 or WP_073031317.1 or WP_073032883.1

62. Nucleoside-diphosphate kinase (ATP:dUDP), EC 2.7.4.6
   ATP + DUDP ⇌ ADP + DUTP  (cytosol)
   Genes: WP_073026874.1

63. Nicotinate-nucleotide adenylyltransferase, EC 2.7.7.18
   ATP + H+ + Nicotinate D-ribonucleotide ⇌ Deamino-NAD+ + Diphosphate  (cytosol)
   Genes: WP_073028719.1

64. 5'-nucleotidase (CMP), EC 3.1.3.91
   CMP + H2O → Cytidine + Phosphate  (cytosol)
   Genes: WP_073029249.1 or WP_073032349.1

65. Cytidine deaminase, EC 3.5.4.5
   Cytidine + H+ + H2O → Ammonium + Uridine  (cytosol)
   Genes: WP_073028886.1

66. Cytidine kinase (GTP), EC 2.7.1.48
   Cytidine + GTP → CMP + GDP + H+  (cytosol)
   Genes: WP_073029323.1

67. 5'-nucleotidase (AMP), EC 3.1.3.5
   AMP + H2O → Adenosine + Phosphate  (cytosol)
   Genes: WP_073029249.1 or WP_073032349.1

68. Adenosine kinase, EC 2.7.1.74
   Adenosine + ATP → ADP + AMP + H+  (cytosol)
   Genes: WP_073032158.1

69. Nucleoside-triphosphatase (GTP), EC 3.6.5.6
   GTP + H2O → GDP + H+ + Phosphate  (cytosol)
   Genes: WP_073028268.1

70. Nucleoside triphosphate pyrophosphorylase (gtp), EC 3.6.1.8
   GTP + H2O → GMP + H+ + Diphosphate  (cytosol)
   Genes: WP_073026891.1

71. Nucleoside triphosphate pyrophosphorylase (atp), EC 3.6.1.8
   ATP + H2O → AMP + H+ + Diphosphate  (cytosol)
   Genes: WP_073026891.1

72. Ribonucleoside-diphosphate reductase (ADP), EC 1.17.4.1
   ADP + Reduced thioredoxin → DADP + H2O + Oxidized thioredoxin  (cytosol)
   Genes: WP_073030401.1 or WP_073033570.1

73. Deoxyadenylate kinase, EC 2.7.4.3
   ATP + DAMP ⇌ ADP + DADP  (cytosol)
   Genes: WP_073030273.1 or WP_073032158.1

74. Nucleoside-diphosphate kinase (ATP:dADP), EC 2.7.4.6
   ATP + DADP ⇌ ADP + DATP  (cytosol)
   Genes: WP_073026874.1

75. DATP amine hydrolysis (spontaneous)
   DATP + H+ + H2O → DITP + Ammonium  (cytosol)
   Genes: none (spontaneous)

76. Nucleoside triphosphate pyrophosphorylase (ditp), EC 3.6.1.66
   DITP + H2O → DIMP + H+ + Diphosphate  (cytosol)
   Genes: WP_073026891.1 or WP_073027989.1

77. 5'-nucleotidase (dIMP)
   DIMP + H2O → Deoxyinosine + Phosphate  (cytosol)

78. Nucleoside triphosphate pyrophosphorylase (datp), EC 3.6.1.19
   DATP + H2O → DAMP + H+ + Diphosphate  (cytosol)
   Genes: WP_073026891.1

79. 5'-nucleotidase (dAMP), EC 3.1.3.89
   DAMP + H2O → Deoxyadenosine + Phosphate  (cytosol)
   Genes: WP_073029249.1 or WP_073032349.1

80. Ribonucleoside-diphosphate reductase (GDP), EC 1.17.4.1
   GDP + Reduced thioredoxin → DGDP + H2O + Oxidized thioredoxin  (cytosol)
   Genes: WP_073030401.1 or WP_073033570.1

81. Deoxyguanylate kinase (dGMP:ATP), EC 2.7.4.8
   ATP + DGMP ⇌ ADP + DGDP  (cytosol)
   Genes: WP_073028290.1

82. Nucleoside-diphosphate kinase (ATP:dGDP), EC 2.7.4.6
   ATP + DGDP ⇌ ADP + DGTP  (cytosol)
   Genes: WP_073026874.1

83. Nucleoside triphosphate pyrophosphorylase (dgtp), EC 3.6.1.19
   DGTP + H2O → DGMP + H+ + Diphosphate  (cytosol)
   Genes: WP_073026891.1

84. 5'-nucleotidase (dGMP), EC 3.1.3.89
   DGMP + H2O → Deoxyguanosine + Phosphate  (cytosol)
   Genes: WP_073029249.1 or WP_073032349.1

85. Nucleoside triphosphate tripolyhydrolase, EC 3.1.5.1
   DGTP + H2O → Deoxyguanosine + Inorganic triphosphate  (cytosol)
   Genes: WP_073028583.1

86. Ribonucleoside-diphosphate reductase (UDP), EC 1.17.4.1
   Reduced thioredoxin + UDP → DUDP + H2O + Oxidized thioredoxin  (cytosol)
   Genes: WP_073030401.1 or WP_073033570.1

87. Ribonucleoside triphosphate reductase  ATP, EC 1.17.4.2
   ATP + Reduced thioredoxin → DATP + H2O + Oxidized thioredoxin  (cytosol)
   Genes: WP_073030497.1 or WP_073031430.1

88. Ribonucleoside triphosphate reductase  GTP, EC 1.17.4.2
   GTP + Reduced thioredoxin → DGTP + H2O + Oxidized thioredoxin  (cytosol)
   Genes: WP_073030497.1 or WP_073031430.1

Subsystem: Nucleotide Salvage Pathway